Creatine biosynthesis in Ramularia collo-cygni

Class: Amine and polyamine biosynthesis. Proteins placed by automatic annotation (unreviewed entries).

Other members. Genes: RCC_02692 (A0A2D3UX54)
